tRNA modification in Avibacterium paragallinarum FARPER-174

Genome GCF_003864155.1 (Gammaproteobacteria); 41 of 67 orthologous groups present.

- DusA, tRNA-dihydrouridine synthase (COG0042; EC 1.3.1.91): EIA51_RS09575 (WP_035685543.1, 332 aa), EIA51_RS10775 (WP_035686302.1, 312 aa), EIA51_RS11060 (WP_035686408.1, 332 aa)
  (1) 5,6-dihydrouridine(20) in tRNA + NADP(+) = uridine(20) in tRNA + NADPH + H(+). (2) 5,6-dihydrouridine(20) in tRNA + NAD(+) = uridine(20) in tRNA + NADH + H(+)
- MiaA, tRNA A37 N6-isopentenylltransferase MiaA (COG0324; EC 2.5.1.75): EIA51_RS04555 (WP_035687084.1, 308 aa)
  adenosine(37) in tRNA + dimethylallyl diphosphate = N(6)-dimethylallyladenosine(37) in tRNA + diphosphate
- MiaB, tRNA A37 methylthiotransferase MiaB (COG0621; EC 2.8.4.3): EIA51_RS01010 (WP_035687847.1, 443 aa), EIA51_RS04905 (WP_035685123.1, 474 aa)
  N(6)-dimethylallyladenosine(37) in tRNA + (sulfur carrier)-SH + AH2 + 2 S-adenosyl-L-methionine = 2-methylsulfanyl-N(6)-dimethylallyladenosine(37) in tRNA + (sulfur carrier)-H + 5'-deoxyadenosine + L-methionine + A + S-adenosyl-L-homocysteine + 2 H(+)
- TsaB, tRNA A37 threonylcarbamoyladenosine modification protein TsaB (COG1214): EIA51_RS06570 (WP_035688302.1, 236 aa)
- TsaC, tRNA A37 threonylcarbamoyladenosine synthetase subunit TsaC/SUA5/YrdC (COG0009; EC 2.7.7.87): EIA51_RS00540 (WP_046097204.1, 187 aa), EIA51_RS05180 (WP_017806249.1, 207 aa)
  L-threonine + hydrogencarbonate + ATP = L-threonylcarbamoyladenylate + diphosphate + H2O
- TsaD, tRNA A37 threonylcarbamoyltransferase TsaD (COG0533; EC 2.3.1.234): EIA51_RS01320 (WP_035687456.1, 344 aa)
  L-threonylcarbamoyladenylate + adenosine(37) in tRNA = N(6)-L-threonylcarbamoyladenosine(37) in tRNA + AMP + H(+)
- TsaE, tRNA A37 threonylcarbamoyladenosine biosynthesis protein TsaE (COG0802): EIA51_RS04570 (WP_035687075.1, 158 aa)
- TcdA, tRNA A37 threonylcarbamoyladenosine dehydratase (COG1179): EIA51_RS03970 (WP_035686732.1, 257 aa)
- Bud32, tRNA A37 threonylcarbamoyltransferase component Bud32 (COG3642): EIA51_RS01030 (WP_035687856.1, 244 aa), EIA51_RS06820 (WP_035685699.1, 243 aa)
- TrmB, tRNA G46 N7-methylase TrmB (COG0220; EC 2.1.1.33): EIA51_RS11150 (WP_035686455.1, 250 aa)
  guanosine(46) in tRNA + S-adenosyl-L-methionine = N(7)-methylguanosine(46) in tRNA + S-adenosyl-L-homocysteine
- TrmD, tRNA G37 N-methylase TrmD (COG0336; EC 2.1.1.228): EIA51_RS10445 (WP_035686158.1, 250 aa)
  guanosine(37) in tRNA + S-adenosyl-L-methionine = N(1)-methylguanosine(37) in tRNA + S-adenosyl-L-homocysteine + H(+)
- MnmA, tRNA U34 2-thiouridine synthase MnmA/TrmU, contains the PP-loop ATPase domain (COG0482; EC 2.8.1.13): EIA51_RS00855 (WP_035688943.1, 383 aa)
  S-sulfanyl-L-cysteinyl-[protein] + uridine(34) in tRNA + AH2 + ATP = 2-thiouridine(34) in tRNA + L-cysteinyl-[protein] + A + AMP + diphosphate + H(+)
- MnmC, tRNA U34 5-methylaminomethyl-2-thiouridine-forming methyltransferase MnmC (COG4121; EC 2.1.1.61): EIA51_RS04410 (WP_035687262.1, 677 aa)
  5-aminomethyl-2-thiouridine(34) in tRNA + S-adenosyl-L-methionine = 5-methylaminomethyl-2-thiouridine(34) in tRNA + S-adenosyl-L-homocysteine + H(+)
- MnmE, tRNA U34 5-carboxymethylaminomethyl modifying GTPase MnmE/TrmE (COG0486): EIA51_RS01980 (WP_017807296.1, 452 aa)
- MnmG, tRNA U34 5-carboxymethylaminomethyl modifying enzyme MnmG/GidA (COG0445): EIA51_RS00480 (WP_035688880.1, 629 aa)
- PcnB, tRNA nucleotidyltransferase/poly(A) polymerase (COG0617; EC 2.7.7.72): EIA51_RS05895 (WP_233570731.1, 435 aa), EIA51_RS06675 (WP_051128111.1, 419 aa)
  a tRNA precursor + 2 CTP + ATP = a tRNA with a 3' CCA end + 3 diphosphate
- QueA, S-adenosylmethionine:tRNA-ribosyltransferase-isomerase (queuine synthetase) (COG0809; EC 2.4.99.17): EIA51_RS04785 (WP_035685291.1, 363 aa)
  7-aminomethyl-7-carbaguanosine(34) in tRNA + S-adenosyl-L-methionine = epoxyqueuosine(34) in tRNA + adenine + L-methionine + 2 H(+)
- QueC, 7-cyano-7-deazaguanine synthase (queuosine biosynthesis) (COG0603; EC 6.3.4.20): EIA51_RS08865 (WP_017807028.1, 227 aa)
  7-carboxy-7-carbaguanine + NH4(+) + 2 ATP = 7-cyano-7-carbaguanine + 2 AMP + 2 diphosphate + 2 H(+)
- QueD, 6-pyruvoyl-tetrahydropterin synthase (COG0720; EC 4.1.2.50): EIA51_RS08860 (WP_035688639.1, 141 aa)
  7,8-dihydroneopterin 3'-triphosphate + H2O = 6-carboxy-5,6,7,8-tetrahydropterin + triphosphate + acetaldehyde + 2 H(+)
- QueE, 7-carboxy-7-deazaguanine synthase NrdG/QueE (COG0602; EC:4.3.99.3): EIA51_RS02745 (WP_035687696.1, 156 aa), EIA51_RS08855 (WP_035688634.1, 208 aa)
  6-carboxy-5,6,7,8-tetrahydropterin + H(+) = 7-carboxy-7-carbaguanine + NH4(+)
- QueFC, NADPH-dependent 7-cyano-7-deazaguanine reductase QueF, C-terminal domain (COG0780; EC 1.7.1.13): EIA51_RS06170 (WP_035684651.1, 280 aa)
  7-aminomethyl-7-carbaguanine + 2 NADP(+) = 7-cyano-7-carbaguanine + 2 NADPH + 3 H(+)
- SpoU, tRNA G18 (ribose-2'-O)-methylase SpoU (COG0566; EC 2.1.1.34): EIA51_RS09020 (WP_035685349.1, 246 aa), EIA51_RS10355 (WP_035686117.1, 348 aa)
  guanosine(18) in tRNA + S-adenosyl-L-methionine = 2'-O-methylguanosine(18) in tRNA + S-adenosyl-L-homocysteine + H(+)
- TadA, tRNA(Arg) A34 adenosine deaminase TadA (COG0590; EC 3.5.4.33): EIA51_RS08770 (WP_046097356.1, 161 aa)
  adenosine(34) in tRNA + H2O + H(+) = inosine(34) in tRNA + NH4(+)
- RluF, tRNA(Tyr)-35 pseudouridylate synthase RluF (COG1187): EIA51_RS05185 (WP_017806250.1, 331 aa), EIA51_RS10420 (WP_035686150.1, 231 aa), EIA51_RS11045 (WP_035686402.1, 223 aa)
- Tgt, Queuine/archaeosine tRNA-ribosyltransferase (COG0343; EC 2.4.2.29): EIA51_RS04780 (WP_035685293.1, 391 aa)
  7-aminomethyl-7-carbaguanine + guanosine(34) in tRNA = 7-aminomethyl-7-carbaguanosine(34) in tRNA + guanine
- TilS, tRNA(Ile)-lysidine synthase TilS/MesJ or tRNA-C32 2-thiocytidine synthase TtcA (COG0037; EC 6.3.4.19;EC 2.8.1.-): EIA51_RS04240 (WP_035687206.1, 430 aa)
  cytidine(34) in tRNA(Ile2) + L-lysine + ATP = lysidine(34) in tRNA(Ile2) + AMP + diphosphate + H(+)
- TmcA, tRNA(Met) C34 N-acetyltransferase TmcA (COG1444; EC 2.3.1.193): EIA51_RS03400 (WP_035687593.1, 646 aa)
  cytidine(34) in elongator tRNA(Met) + acetyl-CoA + ATP + H2O = N(4)-acetylcytidine(34) in elongator tRNA(Met) + ADP + phosphate + CoA + H(+)
- Trm4, tRNA-C34 or C48 C5-methylase Trm4/Trm9 (COG0144; EC:2.1.1.229;EC 2.1.1.-): EIA51_RS10305 (WP_035686098.1, 461 aa)
  5-(carboxymethyl)uridine(34) in tRNA + S-adenosyl-L-methionine = 5-(2-methoxy-2-oxoethyl)uridine(34) in tRNA + S-adenosyl-L-homocysteine
- Trm7, tRNA-C32/G34 (ribose-2'-O)-methylase Trm7 (COG0293; EC 2.1.1.205): EIA51_RS05320 (WP_035684982.1, 209 aa)
  cytidine(32)/guanosine(34) in tRNA + 2 S-adenosyl-L-methionine = 2'-O-methylcytidine(32)/2'-O-methylguanosine(34) in tRNA + 2 S-adenosyl-L-homocysteine + 2 H(+)
- TrmA, tRNA/tmRNA/rRNA uracil-C5-methylase, TrmA/RlmC/RlmD family (COG2265; EC 2.1.1.35;EC 2.1.1.189;EC 2.1.1.190): EIA51_RS01695 (WP_035687327.1, 437 aa), EIA51_RS09440 (WP_046097493.1, 390 aa), EIA51_RS10725 (WP_035686282.1, 363 aa)
  uridine(54) in tRNA + S-adenosyl-L-methionine = 5-methyluridine(54) in tRNA + S-adenosyl-L-homocysteine + H(+); uridine(747) in 23S rRNA + S-adenosyl-L-methionine = 5-methyluridine(747) in 23S rRNA + S-adenosyl-L-homocysteine + H(+); uridine(1939) in 23S rRNA + S-adenosyl-L-methionine = 5-methyluridine(1939) in 23S rRNA + S-adenosyl-L-homocysteine + H(+)
- TrmJ, tRNA-C32,U32 (ribose-2'-O)-methylase TrmJ or a related methyltransferase (COG0565; EC 2.1.1.200): EIA51_RS10555 (WP_124994893.1, 248 aa)
  (1) cytidine(32) in tRNA + S-adenosyl-L-methionine = 2'-O-methylcytidine(32) in tRNA + S-adenosyl-L-homocysteine + H(+). (2) uridine(32) in tRNA + S-adenosyl-L-methionine = 2'-O-methyluridine(32) in tRNA + S-adenosyl-L-homocysteine + H(+)
- Dcm, tRNA-C38 C5-methylase DNMT2/TRDMT1 (COG0270; EC 2.1.1.204): EIA51_RS07435 (WP_035685957.1, 320 aa), EIA51_RS07965 (WP_124994857.1, 462 aa)
  cytidine(38) in tRNA + S-adenosyl-L-methionine = 5-methylcytidine(38) in tRNA + S-adenosyl-L-homocysteine + H(+)
- CmoM, tRNA-U34 5-carboxymethoxyuridine methylase CmoM (COG2227; EC:2.1.1.-): EIA51_RS03130 (WP_035688981.1, 252 aa), EIA51_RS05575 (WP_046097387.1, 286 aa), EIA51_RS07355 (WP_035685921.1, 237 aa)
- TapT, tRNA-U47 aminocarboxypropyltransferase TapT (COG1187; EC:2.5.1.25): EIA51_RS05185 (WP_017806250.1, 331 aa), EIA51_RS10420 (WP_035686150.1, 231 aa), EIA51_RS11045 (WP_035686402.1, 223 aa)
  a uridine in tRNA + S-adenosyl-L-methionine = a 3-[(3S)-3-amino-3-carboxypropyl]uridine in tRNA + S-methyl-5'-thioadenosine + H(+)
- TrmL, tRNA(Leu) C34 or U34 (ribose-2'-O)-methylase TrmL, contains SPOUT domain (COG0219; EC 2.1.1.207): EIA51_RS00265 (WP_035688739.1, 153 aa)
  (1) cytidine(34) in tRNA + S-adenosyl-L-methionine = 2'-O-methylcytidine(34) in tRNA + S-adenosyl-L-homocysteine + H(+). (2) 5-carboxymethylaminomethyluridine(34) in tRNA(Leu) + S-adenosyl-L-methionine = 5-carboxymethylaminomethyl-2'-O-methyluridine(34) in tRNA(Leu) + S-adenosyl-L-homocysteine + H(+)
- TrmN6, tRNA1(Val) A37 N6-methylase TrmN6 (COG4123; EC 2.1.1.223): EIA51_RS10575 (WP_124994919.1, 237 aa)
  adenosine(37) in tRNA1(Val) + S-adenosyl-L-methionine = N(6)-methyladenosine(37) in tRNA1(Val) + S-adenosyl-L-homocysteine + H(+)
- TrmO, tRNA (Thr-GGU) A37 N6-methylase (COG1720; EC 2.1.1.-): EIA51_RS02805 (WP_035687725.1, 237 aa)
- Trm14, tRNA-G6 N2-methylase Trm14 (COG0116; EC 2.1.1.256): EIA51_RS03980 (WP_035686725.1, 714 aa)
  guanosine(6) in tRNA + S-adenosyl-L-methionine = N(2)-methylguanosine(6) in tRNA + S-adenosyl-L-homocysteine + H(+)
- TruA, tRNA-U38,U39,U40 pseudouridine synthase TruA (COG0101; EC 5.4.99.12): EIA51_RS06425 (WP_035684549.1, 272 aa)
  uridine(38/39/40) in tRNA = pseudouridine(38/39/40) in tRNA
- TruB, tRNA-U55 pseudouridine synthase TruB (COG0130; EC 5.4.99.25): EIA51_RS06780 (WP_035685684.1, 306 aa)
  uridine(55) in tRNA = pseudouridine(55) in tRNA
- TruD, tRNA(Glu) U13 pseudouridine synthase TruD (COG0585; EC 5.4.99.27): EIA51_RS09175 (WP_035685407.1, 335 aa)
  uridine(13) in tRNA = pseudouridine(13) in tRNA
Not found in this genome: MiaE (COG4445), Pcc1 (COG2892), Trm11 (COG1041), QueG (COG1600), CCA1 (COG1746), Cgi121 (COG1617), Gcd14 (COG2519), Pus10 (COG1258), SEN2 (COG1676), SelU (COG2603), Tan1 (COG1818), Thg1 (COG4021), TiaS (COG1571), TmcAL (COG1323), Trl1 (COG5324), Trm5 (COG2520), TrmFO (COG1206), CmoB (COG0500), TrmK (COG2384), TrmR (COG4122), TrmY (COG1901), Trm1 (COG1867), Trm10 (COG2419), Tyw1 (COG0731), Tyw3 (COG1590),  (COG2117)
